CTP biosynthesis via salvage pathway in Photobacterium marinum

Class: Pyrimidine metabolism. Proteins placed by automatic annotation (unreviewed entries).

Sub-pathway: CTP from cytidine
Step 1 of 3: uridine/cytidine kinase (EC 2.7.1.48). Genes: udk (C942_02091, L8J9U8)
  uridine + ATP = UMP + ADP + H(+) [RHEA:16825]
  cytidine + ATP = CMP + ADP + H(+) [RHEA:24674]
